Gluconeogenesis in Myroides albus

Class: Carbohydrate biosynthesis. Proteins placed by automatic annotation (unreviewed entries).

Member: glucose-6-phosphate isomerase (EC 5.3.1.9). Genes: pgi (GJV76_00670, A0A6I3LFI3)
  alpha-D-glucose 6-phosphate = beta-D-fructose 6-phosphate [RHEA:11816]
Member: triose-phosphate isomerase (EC 5.3.1.1). Genes: tpiA (GJV76_06815, A0A6I3LJ59)
  D-glyceraldehyde 3-phosphate = dihydroxyacetone phosphate [RHEA:18585]
Member: phosphoenolpyruvate carboxykinase (ATP) (EC 4.1.1.49). Genes: pckA (GJV76_07885, A0A6I3LF02)
  oxaloacetate + ATP = phosphoenolpyruvate + ADP + CO2 [RHEA:18617]
